Lipoprotein biosynthesis (diacylglyceryl transfer) in Psychrobacter luti

Class: Protein modification. Proteins placed by automatic annotation (unreviewed entries).

Member: phosphatidylglycerol--prolipoprotein diacylglyceryl transferase (EC 2.5.1.145). Genes: lgt (FHS24_002037, A0A839TED3)
  L-cysteinyl-[prolipoprotein] + a 1,2-diacyl-sn-glycero-3-phospho-(1'-sn-glycerol) = an S-1,2-diacyl-sn-glyceryl-L-cysteinyl-[prolipoprotein] + sn-glycerol 1-phosphate + H(+) [RHEA:56712]
